Organism: Geodermatophilus poikilotrophus. Proteins placed by automatic annotation (unreviewed entries).

Sub-pathway: (S)-tetrahydrodipicolinate from L-aspartate
Step 1 of 4: aspartate kinase (EC 2.7.2.4). Genes: SAMN04488546_2770 (A0A1I0F6U7)
  L-aspartate + ATP = 4-phospho-L-aspartate + ADP [RHEA:23776]
Step 2 of 4: aspartate-semialdehyde dehydrogenase (EC 1.2.1.11). Genes: asd (SAMN04488546_2769, A0A1I0F7B0)
  L-aspartate 4-semialdehyde + phosphate + NADP(+) = 4-phospho-L-aspartate + NADPH + H(+) [RHEA:24284]
Step 3 of 4: 4-hydroxy-tetrahydrodipicolinate synthase (EC 4.3.3.7). Genes: dapA (SAMN04488546_1525, A0A1I0CDD1)
  L-aspartate 4-semialdehyde + pyruvate = (2S,4S)-4-hydroxy-2,3,4,5-tetrahydrodipicolinate + H2O + H(+) [RHEA:34171]
Step 4 of 4: 4-hydroxy-tetrahydrodipicolinate reductase (EC 1.17.1.8). Genes: dapB (SAMN04488546_3227, A0A1I0G6N2)
  (S)-2,3,4,5-tetrahydrodipicolinate + NADP(+) + H2O = (2S,4S)-4-hydroxy-2,3,4,5-tetrahydrodipicolinate + NADPH + H(+) [RHEA:35331]
  (S)-2,3,4,5-tetrahydrodipicolinate + NAD(+) + H2O = (2S,4S)-4-hydroxy-2,3,4,5-tetrahydrodipicolinate + NADH + H(+) [RHEA:35323]

Sub-pathway: LL-2,6-diaminopimelate from (S)-tetrahydrodipicolinate (succinylase route)
Step 1 of 3: 2,3,4,5-tetrahydropyridine-2,6-dicarboxylate N-succinyltransferase (EC 2.3.1.117). Genes: dapD (SAMN04488546_4345, A0A1I0ICA2)
  (S)-2,3,4,5-tetrahydrodipicolinate + succinyl-CoA + H2O = (S)-2-succinylamino-6-oxoheptanedioate + CoA [RHEA:17325]

Sub-pathway: DL-2,6-diaminopimelate from LL-2,6-diaminopimelate
Step 1 of 1: diaminopimelate epimerase (EC 5.1.1.7). Genes: dapF (SAMN04488546_1562, A0A1I0CFR9)
  (2S,6S)-2,6-diaminopimelate = meso-2,6-diaminopimelate [RHEA:15393]

Sub-pathway: L-lysine from DL-2,6-diaminopimelate
Step 1 of 1: diaminopimelate decarboxylase (EC 4.1.1.20). Genes: lysA (SAMN04488546_3025, A0A1I0FX14)
  meso-2,6-diaminopimelate + H(+) = L-lysine + CO2 [RHEA:15101]

Pathway: L-lysine biosynthesis via DAP pathway (amino-acid biosynthesis) in Geodermatophilus poikilotrophus.
